Organism: Homo sapiens

Components:
1. FAM170A (Protein FAM170A, UniProt A1A519)
2. ZNG1F (Zinc-regulated GTPase metalloprotein activator 1F, UniProt Q4V339)
3. ZNF358 (Zinc finger protein 358, UniProt Q9NW07)

hu.MAP: huMAP3_05731.1
Evidence: machine learning method evidence used in automatic assertion (ECO:0008004)

Complex: Predicted complex FAM170A-ZNF358-ZNG1F
Complex Portal accession: CPX-11619